MapMan bin: Protein biosynthesis > ribosome biogenesis > small ribosomal subunit (SSU) > SSU processome > pre-40S ribosomal subunit nuclear export > protein kinase (RIO2)
Species: Manihot esculenta
Database: MapMan bin assignment (MapMan store resource 540)
Identifier: 17.1.3.2.2.3
Parent bin: Protein biosynthesis > ribosome biogenesis > small ribosomal subunit (SSU) > SSU processome > pre-40S ribosomal subunit nuclear export

Genes assigned to this bin (1):
- LOC110605407 (serine/threonine-protein kinase rio2)
